# Starch and sucrose metabolism - Thermobifida alba
KEGG pathway talx00500
Organism: Thermobifida alba (Prokaryotes > Bacteria > Actinomycetota > Thermobifida)
Projected from a reference pathway through KEGG orthologs, so not all of it need apply to this organism.
Only part of this genome's gene assignments is listed here.
Class: Metabolism > Carbohydrate metabolism

Trehalose biosynthesis, D-glucose-1P => trehalose (module M00565, partly present):
Step 1: D-Glucose 1-phosphate => ADP-glucose. Reaction R00948.
Step 2: ADP-glucose => Amylose. Reaction R02421.
Step 3: Amylose <=> Starch (R02110, EC 2.4.1.18). Catalysed by 1,4-alpha-glucan branching enzyme: glgB (FOF52_20820).
Step 4: Starch => Maltodextrin. Starch + n H2O <=> (n+1) Maltodextrin (R11261, EC 3.2.1.68). Catalysed by isoamylase: glgX (FOF52_07170), glgX (FOF52_09105).
Step 5: Maltodextrin <=> 1-alpha-D-[(1->4)-alpha-D-Glucosyl](n-1)-alpha-D-glucopyranoside (R01824, EC 5.4.99.15). Catalysed by (1->4)-alpha-D-glucan 1-alpha-D-glucosylmutase: treY (FOF52_07165).
Step 6: 1-alpha-D-[(1->4)-alpha-D-Glucosyl](n-1)-alpha-D-glucopyranoside => alpha,alpha-Trehalose. 1-alpha-D-[(1->4)-alpha-D-Glucosyl](n-1)-alpha-D-glucopyranoside + H2O <=> alpha,alpha-Trehalose + Maltodextrin (R11256, EC 3.2.1.141). Catalysed by maltooligosyltrehalose trehalohydrolase: treZ (FOF52_07130).

Further reactions:
  D-Glucose 1-phosphate => UDP-glucose. UTP + D-Glucose 1-phosphate <=> Diphosphate + UDP-glucose (R00289, EC 2.7.7.9). Catalysed by UTP--glucose-1-phosphate uridylyltransferase: galU (FOF52_19630).
  Starch => D-Glucose 1-phosphate. Starch + Orthophosphate <=> Amylose + D-Glucose 1-phosphate (R02111, EC 2.4.1.1). Catalysed by 4-alpha-glucanotransferase: malQ (FOF52_11060).
  D-Glucose => D-Glucose 6-phosphate. ATP + D-Glucose <=> ADP + D-Glucose 6-phosphate (R00299, EC 2.7.1.2). Catalysed by glucokinase: FOF52_18985.
  D-Glucose 6-phosphate <=> D-Fructose 6-phosphate (R00771, EC 5.3.1.9). Catalysed by glucose-6-phosphate isomerase: FOF52_09795.
  alpha,alpha'-Trehalose 6-phosphate => alpha,alpha-Trehalose. alpha,alpha'-Trehalose 6-phosphate + H2O <=> alpha,alpha-Trehalose + Orthophosphate (R02778, EC 3.1.3.12). Catalysed by trehalose 6-phosphate phosphatase: otsB (FOF52_18670).
  Cellobiose => D-Glucose. Cellobiose + H2O <=> 2 D-Glucose (R00306, EC 3.2.1.21). Catalysed by beta-glucosidase: FOF52_06875; beta-glucosidase: FOF52_01455, FOF52_07125.
  Cellulose => Cellodextrin. Cellulose + H2O <=> Cellulose + Cellodextrin (R11307, EC 3.2.1.4). Catalysed by endoglucanase: FOF52_01235, FOF52_02150, FOF52_07115, FOF52_10895.
  Cellodextrin => Cellobiose + D-Glucose. Cellodextrin + (n-2) H2O <=> (n-2) D-Glucose + Cellobiose (R02887, EC 3.2.1.21). Catalysed by beta-glucosidase: FOF52_06875; beta-glucosidase: FOF52_01455, FOF52_07125.
  Cellodextrin <=> Cellobiose (R11308, EC 3.2.1.4). Catalysed by endoglucanase: FOF52_01235, FOF52_02150, FOF52_07115, FOF52_10895.
  Starch <=> Dextrin + Maltose (R02112, EC 3.2.1.1). Catalysed by maltose alpha-D-glucosyltransferase / alpha-amylase: treS (FOF52_20830).
  Maltose => D-Glucose. Maltose + H2O <=> 2 D-Glucose (R00028, EC 3.2.1.20). Catalysed by alpha-glucosidase: FOF52_00705, FOF52_08420.
  Maltose <=> alpha,alpha-Trehalose (R01557, EC 5.4.99.16). Catalysed by maltose alpha-D-glucosyltransferase / alpha-amylase: treS.
  Maltose => D-Glucose + Amylose. Amylose + n D-Glucose <=> n Maltose (R05196, EC 2.4.1.25). Catalysed by 4-alpha-glucanotransferase: malQ.
  Maltodextrin => Maltose. Maltodextrin + H2O <=> Maltose (R11262, EC 3.2.1.1). Catalysed by maltose alpha-D-glucosyltransferase / alpha-amylase: treS.
  Sucrose => D-Glucose + D-Fructose. Sucrose + H2O <=> D-Fructose + D-Glucose (R00801, EC 3.2.1.20). Catalysed by alpha-glucosidase: FOF52_00705, FOF52_08420.
  D-Fructose => D-Fructose 6-phosphate. ATP + D-Fructose <=> ADP + D-Fructose 6-phosphate (R00760, EC 2.7.1.4). Catalysed by fructokinase: FOF52_01405.
  beta-D-Glucoside => D-Glucose. beta-D-Glucoside + H2O <=> D-Glucose + ROH (R03527, EC 3.2.1.21). Catalysed by beta-glucosidase: FOF52_06875; beta-glucosidase: FOF52_01455, FOF52_07125.
